Lysine biosynthesis - Nitrospira defluvii
KEGG pathway nde00300
Organism: Nitrospira defluvii (Prokaryotes > Bacteria > Nitrospirota > Nitrospira)
Genes are placed on KEGG's reference pathway by orthology. The organism may not use every step.
Class: Metabolism > Amino acid metabolism

Lysine biosynthesis, DAP aminotransferase pathway, aspartate => lysine (module M00527, complete in this genome):
(1) L-Aspartate => 4-Phospho-L-aspartate. ATP + L-Aspartate <=> ADP + 4-Phospho-L-aspartate (R00480, EC 2.7.2.4). Catalysed by aspartate kinase: lysC (NIDE4111).
(2) 4-Phospho-L-aspartate => L-Aspartate 4-semialdehyde. L-Aspartate 4-semialdehyde + Orthophosphate + NADP+ <=> 4-Phospho-L-aspartate + NADPH + H+ (R02291, EC 1.2.1.11). Catalysed by aspartate-semialdehyde dehydrogenase: asd (NIDE1007).
(3) L-Aspartate 4-semialdehyde => (2S,4S)-4-Hydroxy-2,3,4,5-tetrahydrodipicolinate. L-Aspartate 4-semialdehyde + Pyruvate <=> (2S,4S)-4-Hydroxy-2,3,4,5-tetrahydrodipicolinate + H2O (R10147, EC 4.3.3.7). Catalysed by 4-hydroxy-tetrahydrodipicolinate synthase: dapA (NIDE0489).
(4) (2S,4S)-4-Hydroxy-2,3,4,5-tetrahydrodipicolinate => 2,3,4,5-Tetrahydrodipicolinate. 2,3,4,5-Tetrahydrodipicolinate + NAD+ + H2O <=> (2S,4S)-4-Hydroxy-2,3,4,5-tetrahydrodipicolinate + NADH + H+ (R04198, EC 1.17.1.8). Catalysed by 4-hydroxy-tetrahydrodipicolinate reductase: dapB (NIDE0490). Alternatively: 2,3,4,5-Tetrahydrodipicolinate + NADP+ + H2O <=> (2S,4S)-4-Hydroxy-2,3,4,5-tetrahydrodipicolinate + NADPH + H+ (R04199, EC 1.17.1.8). Catalysed by 4-hydroxy-tetrahydrodipicolinate reductase: dapB.
(5) 2,3,4,5-Tetrahydrodipicolinate <=> LL-2,6-Diaminoheptanedioate. LL-2,6-Diaminoheptanedioate + 2-Oxoglutarate <=> 2,3,4,5-Tetrahydrodipicolinate + L-Glutamate + H2O (R07613, EC 2.6.1.83). Catalysed by LL-diaminopimelate aminotransferase: yfdZ (NIDE0503).
(6) LL-2,6-Diaminoheptanedioate <=> meso-2,6-Diaminoheptanedioate (R02735, EC 5.1.1.7). Catalysed by diaminopimelate epimerase: dapF (NIDE0596).
(7) meso-2,6-Diaminoheptanedioate => L-Lysine. meso-2,6-Diaminoheptanedioate <=> L-Lysine + CO2 (R00451, EC 4.1.1.20). Catalysed by diaminopimelate decarboxylase: lysA (NIDE0488).

Further reactions:
* N-Succinyl-2-L-amino-6-oxoheptanedioate <=> N-Succinyl-LL-2,6-diaminoheptanedioate. N-Succinyl-LL-2,6-diaminoheptanedioate + 2-Oxoglutarate <=> N-Succinyl-2-L-amino-6-oxoheptanedioate + L-Glutamate (R04475, EC 2.6.1.17). Catalysed by acetylornithine/N-succinyldiaminopimelate aminotransferase: argD (NIDE0483).
* L-2-Amino-6-oxoheptanedioate <=> meso-2,6-Diaminoheptanedioate. meso-2,6-Diaminoheptanedioate + NADP+ + H2O <=> L-2-Amino-6-oxoheptanedioate + Ammonia + NADPH + H+ (R02755, EC 1.4.1.16). Catalysed by diaminopimelate dehydrogenase: NIDE3823.
* meso-2,6-Diaminoheptanedioate => UDP-N-acetylmuramoyl-L-alanyl-gamma-D-glutamyl-meso-2,6-diaminopimelate. ATP + UDP-N-acetylmuramoyl-L-alanyl-D-glutamate + meso-2,6-Diaminoheptanedioate <=> ADP + Orthophosphate + UDP-N-acetylmuramoyl-L-alanyl-gamma-D-glutamyl-meso-2,6-diaminopimelate (R02788, EC 6.3.2.13). Catalysed by UDP-N-acetylmuramoyl-L-alanyl-D-glutamate--2,6-diaminopimelate ligase: murE (NIDE0756).
* UDP-N-acetylmuramoyl-L-alanyl-gamma-D-glutamyl-meso-2,6-diaminopimelate => UDP-N-acetylmuramoyl-L-alanyl-D-glutamyl-6-carboxy-L-lysyl-D-alanyl-D-alanine. ATP + UDP-N-acetylmuramoyl-L-alanyl-gamma-D-glutamyl-meso-2,6-diaminopimelate + D-Alanyl-D-alanine <=> ADP + Orthophosphate + UDP-N-acetylmuramoyl-L-alanyl-D-glutamyl-6-carboxy-L-lysyl-D-alanyl-D-alanine (R04617, EC 6.3.2.10). Catalysed by UDP-N-acetylmuramoyl-tripeptide--D-alanyl-D-alanine ligase: murF (NIDE0757).
* L-Homoserine <=> L-Aspartate 4-semialdehyde. L-Homoserine + NAD+ <=> L-Aspartate 4-semialdehyde + NADH + H+ (R01773, EC 1.1.1.3). Catalysed by homoserine dehydrogenase: hom (NIDE4114).
* L-Homoserine <=> L-Aspartate 4-semialdehyde. L-Homoserine + NADP+ <=> L-Aspartate 4-semialdehyde + NADPH + H+ (R01775, EC 1.1.1.3). Catalysed by homoserine dehydrogenase: hom.

Compounds on the reference map, across all species:
Acetyl-CoA; 2-Oxoglutarate; L-Lysine; L-Aspartate; L-Homoserine; 2-Oxoadipate; L-Aspartate 4-semialdehyde; N6-(L-1,3-Dicarboxypropyl)-L-lysine; LL-2,6-Diaminoheptanedioate; meso-2,6-Diaminoheptanedioate; L-2-Aminoadipate; (R)-2-Hydroxybutane-1,2,4-tricarboxylate; 4-Phospho-L-aspartate; L-2-Amino-6-oxoheptanedioate; 2,3,4,5-Tetrahydrodipicolinate; (Z)-But-1-ene-1,2,4-tricarboxylate; L-2-Aminoadipate 6-semialdehyde; N6-Acetyl-LL-2,6-diaminoheptanedioate; N-Succinyl-LL-2,6-diaminoheptanedioate; N-Succinyl-2-L-amino-6-oxoheptanedioate; UDP-N-acetylmuramoyl-L-alanyl-gamma-D-glutamyl-meso-2,6-diaminopimelate; UDP-N-acetylmuramoyl-L-alanyl-D-glutamyl-6-carboxy-L-lysyl-D-alanyl-D-alanine; alpha-Aminoadipoyl-S-acyl enzyme; N-Acetyl-L-2-amino-6-oxopimelate; L-2-Aminoadipate adenylate; Homoisocitrate; L-Pyrrolysine; LysW-gamma-L-alpha-aminoadipate; LysW-gamma-L-alpha-aminoadipyl 6-phosphate; LysW-gamma-L-alpha-aminoadipate 6-semialdehyde; LysW-gamma-L-lysine; (2S,4S)-4-Hydroxy-2,3,4,5-tetrahydrodipicolinate; (2R,3R)-3-Methylornithine; (2R,3R)-3-Methylornithinyl-N6-lysine; (2R,3R)-3-Methylglutamyl-5-semialdehyde-N6-lysine

Modules complete in this genome:
* Lysine biosynthesis, DAP dehydrogenase pathway, aspartate => lysine (M00526)
* Lysine biosynthesis, DAP aminotransferase pathway, aspartate => lysine (M00527)

Related pathways:
* Glycolysis / Gluconeogenesis; Citrate cycle (TCA cycle); Alanine, aspartate and glutamate metabolism; Glycine, serine and threonine metabolism; Lysine degradation; Peptidoglycan biosynthesis; Pyruvate metabolism
